One subsystem of EMBL GEMs Thauera humireducens SgZ 1, a genome-scale metabolic model of Thauera humireducens SgZ 1: 6 reactions and 4 genes.
The model file names no subsystems; reactions are grouped by the subsystem or pathway that their identifiers have in BiGG, VMH, KEGG or MetaCyc, so a group may be only a fragment of its pathway.

- 2 Fe3+ [extracellular space] + Ubiquinol [cytosol] -> 2 Fe2+ [extracellular space] + 2 H+ [extracellular space] + Ubiquinone [cytosol]. Quinon:iron(III) oxidoreductase, no gene assigned.
- 3 H+ [cytosol] + NADH [cytosol] + Ubiquinone [cytosol] -> NAD+ [cytosol] + 2 H+ [extracellular space] + Ubiquinol [cytosol]. NADH dehydrogenase, encoded by WP_048708859.1 or WP_048708955.1.
- FADH2 + Ubiquinone -> FAD + Ubiquinol in the cytosol. Succinate dehydrogenase cytochrome b, encoded by WP_048705308.1.
- 4 H+ [cytosol] + 0.5 O2 [cytosol] + 2 Ferrocytochrome C [cytosol] -> H2O [cytosol] + 2 H+ [periplasm] + 2 Ferricytochrome c [cytosol]. Cytochrome-c oxidase (2 protons translocated) periplasm (EC 1.9.3.1), no gene assigned.
- Ferrocytochrome c C42H53FeN8O6S2 + Ferricytochrome c <-> Ferricytochrome b + Ferrocytochrome C in the cytosol. Cytochrome b Cytochrome c electron transfer, encoded by WP_048706359.1.
- Menaquinol 8 [cytosol] + 2 Ferricytochrome b [cytosol] -> Menaquinone 8 [cytosol] + 2 H+ [periplasm] + 2 Ferrocytochrome c C42H53FeN8O6S2 [cytosol]. Cytochrome b Menaquinone oxidoreductase, no gene assigned.

Subsystem: Energy Metabolism